A KEGG organism pathway
Organism: Burkholderia oklahomensis EO147 (Prokaryotes > Bacteria > Betaproteobacteria > Burkholderia)
Genes are placed on KEGG's reference pathway by orthology. The organism may not use every step.

Reaction sequence 1
1. Pyruvate + Thiamin diphosphate => 2-(alpha-Hydroxyethyl)thiamine diphosphate. Pyruvate + Thiamin diphosphate <=> 2-(alpha-Hydroxyethyl)thiamine diphosphate + CO2 (R00014, EC 1.2.4.1). Catalysed by pyruvate dehydrogenase E1 component: aceE (DM82_5957), aceE (DM82_1904).
2. 2-(alpha-Hydroxyethyl)thiamine diphosphate + Enzyme N6-(lipoyl)lysine <=> [Dihydrolipoyllysine-residue acetyltransferase] S-acetyldihydrolipoyllysine + Thiamin diphosphate (R03270, EC 1.2.4.1). Catalysed by pyruvate dehydrogenase E1 component: aceE.
3. [Dihydrolipoyllysine-residue acetyltransferase] S-acetyldihydrolipoyllysine <=> Acetyl-CoA + Enzyme N6-(dihydrolipoyl)lysine. Acetyl-CoA + Enzyme N6-(dihydrolipoyl)lysine <=> CoA + [Dihydrolipoyllysine-residue acetyltransferase] S-acetyldihydrolipoyllysine (R02569, EC 2.3.1.12). Catalysed by pyruvate dehydrogenase E2 component (dihydrolipoyllysine-residue acetyltransferase): acoC (DM82_1517), aceF (DM82_1903).
Alternative to steps 1-3: Pyruvate => Acetyl-CoA. Pyruvate + CoA + NAD+ <=> Acetyl-CoA + CO2 + NADH + H+ (R00209, EC 1.2.1.104). Catalysed by pyruvate dehydrogenase E1 component: aceE; dihydrolipoyl dehydrogenase: lpdA (DM82_1037), lpdA (DM82_1902), lpdA (DM82_4061); pyruvate dehydrogenase E2 component (dihydrolipoyllysine-residue acetyltransferase): acoC, aceF.
4. Enzyme N6-(dihydrolipoyl)lysine <=> Enzyme N6-(lipoyl)lysine. Enzyme N6-(dihydrolipoyl)lysine + NAD+ <=> Enzyme N6-(lipoyl)lysine + NADH + H+ (R07618, EC 1.8.1.4). Catalysed by dihydrolipoyl dehydrogenase: lpdA.

Reaction sequence 2
1. Acetyl-CoA <=> Acetyl phosphate. Acetyl-CoA + Orthophosphate <=> CoA + Acetyl phosphate (R00230, EC 2.3.1.8). Catalysed by phosphate acetyltransferase: DM82_6247; phosphate acetyltransferase: pta (DM82_5786).
2. Acetyl phosphate <=> Acetate. ATP + Acetate <=> ADP + Acetyl phosphate (R00315, EC 2.7.2.1). Catalysed by acetate kinase: ackA (DM82_6248).

Reaction sequence 3
1. Phosphoenolpyruvate + CO2 => Oxaloacetate. Orthophosphate + Oxaloacetate <=> H2O + Phosphoenolpyruvate + CO2 (R00345, EC 4.1.1.31). Catalysed by phosphoenolpyruvate carboxylase: DM82_444.
2. Oxaloacetate <=> (S)-Malate. (S)-Malate + NAD+ <=> Oxaloacetate + NADH + H+ (R00342, EC 1.1.1.37). Catalysed by malate dehydrogenase: mdh (DM82_5969).

Further reactions
(S)-Malate <=> Pyruvate + CO2. (S)-Malate + NADP+ <=> Pyruvate + CO2 + NADPH + H+ (R00216, EC 1.1.1.40). Catalysed by malate dehydrogenase (oxaloacetate-decarboxylating)(NADP+): DM82_2621, maeB (DM82_2956).
Pyruvate <=> Phosphoenolpyruvate. ATP + Pyruvate + H2O <=> AMP + Phosphoenolpyruvate + Orthophosphate (R00199, EC 2.7.9.2). Catalysed by pyruvate, water dikinase: ppsA (DM82_1724).
Phosphoenolpyruvate => Pyruvate. ATP + Pyruvate <=> ADP + Phosphoenolpyruvate (R00200, EC 2.7.1.40). Catalysed by pyruvate kinase: pyk (DM82_139), pyk (DM82_190), pyk (DM82_3847).
Acetyl phosphate => Acetate. Acetyl phosphate + H2O <=> Acetate + Orthophosphate (R00317, EC 3.6.1.7). Catalysed by acylphosphatase: acyP (DM82_4153).
Acetyl-CoA + Formate <=> Pyruvate. Acetyl-CoA + Formate <=> CoA + Pyruvate (R00212, EC 2.3.1.54). Catalysed by formate C-acetyltransferase: pflB (DM82_5789).
Acetate <=> Acetyl adenylate. ATP + Acetate <=> Diphosphate + Acetyl adenylate (R00316, EC 6.2.1.1). Catalysed by acetyl-CoA synthetase: acs (DM82_4474), DM82_820, DM82_4713.
Acetyl adenylate <=> Acetyl-CoA. Acetyl adenylate + CoA <=> AMP + Acetyl-CoA (R00236, EC 6.2.1.1). Catalysed by acetyl-CoA synthetase: acs, DM82_820, DM82_4713.
Acetyl-CoA => Acetoacetyl-CoA. 2 Acetyl-CoA <=> CoA + Acetoacetyl-CoA (R00238, EC 2.3.1.16, 2.3.1.9). Catalysed by acetyl-CoA C-acetyltransferase: DM82_1469, DM82_1595, DM82_1447, DM82_3221, DM82_3586.
Acetyl-CoA => (R)-2-Hydroxybutane-1,2,4-tricarboxylate. Acetyl-CoA + H2O + 2-Oxoglutarate <=> (R)-2-Hydroxybutane-1,2,4-tricarboxylate + CoA (R00271, EC 2.3.3.14). Catalysed by homocitrate synthase NifV: DM82_5473.
Acetyl-CoA => (S)-Malate. (S)-Malate + CoA <=> Acetyl-CoA + H2O + Glyoxylate (R00472, EC 2.3.3.9). Catalysed by malate synthase: glcB (DM82_4412), aceB (DM82_1776).
Pyruvate => Acetate. Pyruvate + Ubiquinone + H2O <=> Acetate + Ubiquinol + CO2 (R03145, EC 1.2.5.1). Catalysed by pyruvate dehydrogenase (quinone): DM82_5764.
Acetate <=> Acetyl-CoA. Succinyl-CoA + Acetate <=> Acetyl-CoA + Succinate (R10343, EC 2.8.3.18). Catalysed by succinyl-CoA:acetate CoA-transferase: DM82_4616.
Acetyl-CoA => Malonyl-CoA. ATP + Acetyl-CoA + HCO3- <=> ADP + Orthophosphate + Malonyl-CoA (R00742, EC 6.4.1.2). Catalysed by acetyl-CoA carboxylase, biotin carboxylase subunit: DM82_1349, accC (DM82_2648), accC (DM82_4198); acetyl-CoA carboxylase carboxyl transferase subunit alpha: accA (DM82_1843), accA (DM82_4837); acetyl-CoA carboxylase carboxyl transferase subunit beta: accD (DM82_5945); acetyl-CoA carboxylase biotin carboxyl carrier protein: accB (DM82_2647), DM82_4199.
Acetyl-CoA => alpha-Isopropylmalate. alpha-Isopropylmalate + CoA <=> Acetyl-CoA + 3-Methyl-2-oxobutanoic acid + H2O (R01213, EC 2.3.3.13). Catalysed by 2-isopropylmalate synthase: leuA (DM82_3723), leuA (DM82_614).
(R)-Lactate => Pyruvate. (R)-Lactate + 2 Ferricytochrome c <=> Pyruvate + 2 Ferrocytochrome c + 2 H+ (R00197, EC 1.1.2.4). Catalysed by D-lactate dehydrogenase (cytochrome): DM82_5501, DM82_2514.
(R)-Lactate <=> Pyruvate. (R)-Lactate + NAD+ <=> Pyruvate + NADH + H+ (R00704, EC 1.1.1.28). Catalysed by D-lactate dehydrogenase: DM82_2400.
Phosphoenolpyruvate => Pyruvate. Nucleoside triphosphate + Pyruvate <=> NDP + Phosphoenolpyruvate (R02320, EC 2.7.1.40). Catalysed by pyruvate kinase: pyk.
Oxaloacetate <=> Phosphoenolpyruvate. GTP + Oxaloacetate <=> GDP + Phosphoenolpyruvate + CO2 (R00431, EC 4.1.1.32). Catalysed by phosphoenolpyruvate carboxykinase (GTP): DM82_765.
Oxaloacetate <=> Phosphoenolpyruvate. ITP + Oxaloacetate <=> IDP + Phosphoenolpyruvate + CO2 (R00726, EC 4.1.1.32). Catalysed by phosphoenolpyruvate carboxykinase (GTP): DM82_765.
(S)-Malate <=> Fumarate. (S)-Malate <=> Fumarate + H2O (R01082, EC 4.2.1.2). Catalysed by fumarate hydratase, class I: DM82_4471; fumarate hydratase, class II: fumC (DM82_2092).
(S)-Lactate => Pyruvate. (S)-Lactate + 2 Ferricytochrome c <=> Pyruvate + 2 Ferrocytochrome c + 2 H+ (R00196, EC 1.1.2.3). Catalysed by L-lactate dehydrogenase (cytochrome): DM82_3774, DM82_3927.
Ethanol <=> Acetaldehyde. Ethanol + NADP+ <=> Acetaldehyde + NADPH + H+ (R00746, EC 1.1.1.2). Catalysed by alcohol dehydrogenase (NADP+): DM82_3377.
Acetaldehyde <=> Acetyl-CoA. Acetaldehyde + CoA + NAD+ <=> Acetyl-CoA + NADH + H+ (R00228, EC 1.2.1.10). Catalysed by acetaldehyde dehydrogenase: DM82_6080.
Acetaldehyde <=> Acetate. Acetaldehyde + NAD+ + H2O <=> Acetate + NADH + H+ (R00710, EC 1.2.1.3). Catalysed by aldehyde dehydrogenase (NAD+): DM82_450, DM82_1437.
Acetaldehyde <=> Acetate. Acetaldehyde + NADP+ + H2O <=> Acetate + NADPH + H+ (R00711, EC 1.2.1.-). Catalysed by aldehyde dehydrogenase: acoD (DM82_3095).
Ethanol <=> Acetaldehyde. Ethanol + NAD+ <=> Acetaldehyde + NADH + H+ (R00754, EC 1.1.1.1). Catalysed by S-(hydroxymethyl)glutathione dehydrogenase / alcohol dehydrogenase: DM82_212; alcohol dehydrogenase, propanol-preferring: DM82_6209, DM82_6236.
(R)-S-Lactoylglutathione => (R)-Lactate. (R)-S-Lactoylglutathione + H2O <=> Glutathione + (R)-Lactate (R01736, EC 3.1.2.6). Catalysed by hydroxyacylglutathione hydrolase: gloB (DM82_786), DM82_2979.
(R)-Lactaldehyde <=> Methylglyoxal. (R)-Lactaldehyde + NAD+ <=> Methylglyoxal + NADH + H+ (R02527, EC 1.1.1.79). Catalysed by glyoxylate/hydroxypyruvate reductase: DM82_3555, DM82_857.
(R)-S-Lactoylglutathione <=> Methylglyoxal. (R)-S-Lactoylglutathione <=> Glutathione + Methylglyoxal (R02530, EC 4.4.1.5). Catalysed by lactoylglutathione lyase: gloA (DM82_91).

Other genes on the map
ghrB (DM82_1405): glyoxylate/hydroxypyruvate reductase B [K00090; EC 1.1.1.79, 1.1.1.81, 1.1.1.215]
DM82_2079: D-isomer specific 2-hydroxyacid dehydrogenase, NAD binding domain protein [K00090; EC 1.1.1.79, 1.1.1.81, 1.1.1.215]

Compounds on the reference map, across all species
Pyruvate; Acetyl-CoA; Acetate; Oxaloacetate; Succinate; Formate; Thiamin diphosphate; Phosphoenolpyruvate; Malonyl-CoA; Acetaldehyde; Fumarate; (S)-Malate; (S)-Lactate; Acetyl phosphate; (R)-Lactate; Acetoacetyl-CoA; (S)-Lactaldehyde; Ethanol; Methylglyoxal; (R)-Lactaldehyde; (R)-2-Hydroxybutane-1,2,4-tricarboxylate; (R)-2-Ethylmalate; alpha-Isopropylmalate; Acetylenedicarboxylate; (R)-S-Lactoylglutathione; 2-Hydroxyethylenedicarboxylate; 2-(alpha-Hydroxyethyl)thiamine diphosphate; Acetyl adenylate; 2-Propylmalate; Enzyme N6-(lipoyl)lysine; Enzyme N6-(dihydrolipoyl)lysine; [Dihydrolipoyllysine-residue acetyltransferase] S-acetyldihydrolipoyllysine

The pathway described above: Pyruvate metabolism - Burkholderia oklahomensis EO147
KEGG pathway bok00620
Class: Metabolism > Carbohydrate metabolism

Modules complete in this genome
Phosphate acetyltransferase-acetate kinase pathway, acetyl-CoA => acetate (M00579)
CAM (Crassulacean acid metabolism), dark (M00168)
Pyruvate oxidation, pyruvate => acetyl-CoA (M00307)

Related pathways
Glycolysis / Gluconeogenesis; Citrate cycle (TCA cycle); Fatty acid biosynthesis; Alanine, aspartate and glutamate metabolism; Glycine, serine and threonine metabolism; Valine, leucine and isoleucine biosynthesis; Lysine biosynthesis; Glyoxylate and dicarboxylate metabolism; Propanoate metabolism; Butanoate metabolism; Nicotinate and nicotinamide metabolism
